L-alanine biosynthesis III

Organism: Prunus persica
Source: PpersicaCyc enzyme list, placed on PMN pathways by enzyme name (computationally predicted pathway/genome database)

Steps:
1. L-cysteine + an [L-cysteine desulfurase]-L-cysteine <=> L-alanine + an [L-cysteine desulfurase]-S-sulfanyl-L-cysteine (EC 2.8.1.7; RXN0-308)
   enzyme: L-cysteine:[protein cysteine] sulfurtransferase, encoded by Prupe.4G280000, Prupe.5G028600, Prupe.6G213300, Prupe.1G566600

Genes (4): Prupe.4G280000, Prupe.5G028600, Prupe.6G213300, Prupe.1G566600

Identifier: PWY0-1021
Pathway class: L-alanine Biosynthesis
Evidence in the reference record: experimental

Summary (from the reference record of this pathway):
General background: The formation of alanine, one of the most abundant amino acids in plants can be synthesized in plants via two pathways; the formation of alanine from pyruvate (see L-alanine biosynthesis II) and the usage of L-cysteine as a substrate to produce L-alanine and elemental sulfur (this pathway). The enzyme catalyzing the latter, i.e. cysteine desulfurases are essential enzymes which have been found to be required in all living organisms for the synthesis of iron-sulfur (Fe-S) clusters (for review see [PMID 15951221]). Beside the formation of those Fe-S clusters the cysteine desulfurases are involved in a number of more unspecific functions through their sulfur transferase activity. Most notably is their involvement in the PWY-5354-ARA and superpathway of thiamine diphosphate biosynthesis I which constitute cofactors essential for numerous reactions in plants (e.g. [PMID 11578927] as well as their participation in photosynthetic processes About the pathway: Arabidopsis thaliana contains two cysteine desulfurases located in mitochondria and chloroplasts. The plastidic cysteine desulfurase, i.e. NFS2 (AT1G08490) has been investigated in some detail revealing the involvement of the enzyme in Fe-S cluster biosynthesis and/or Selenium metabolism [PMID 12033984] [PMID 12427997]. The mitochondrial form of cysteine desulfurase, i.e. NFS1 (AT5G65720) has been discussed as a proof for the existence of a conserved Fe/S-cluster biosynthesis in mitochondria which is probably linked to intracellular iron homeostasis [PMID 11158531]. Proteins involved in the sulfur (SUF) protein-mediated Fe-S cluster biogenesis such as AtSufE have been shown to induce both the mitochondrial and the plastidic form of cysteine desulfursase [PMID 16437155]. Silencing of the plastidic cysteine desulfurase did not influence the mitochondrial form corroborating the finding that mitochondria and chloroplasts have separate, crucial cysteine desulfurases and Fe-S cluster assembly mechanisms [PMID 17372218].
